Lipopolysaccharide biosynthesis - Hyphomicrobium nitrativorans
KEGG pathway hni00540
Organism: Hyphomicrobium nitrativorans (Prokaryotes > Bacteria > Alphaproteobacteria > Hyphomicrobium)
Genes are placed on KEGG's reference pathway by orthology. The organism may not use every step.
Class: Metabolism > Glycan biosynthesis and metabolism

KDO2-lipid A biosynthesis, Raetz pathway, LpxL-LpxM type (module M00060, partly present)
Step 1: UDP-N-acetyl-alpha-D-glucosamine => UDP-3-O-(3-hydroxytetradecanoyl)-N-acetylglucosamine. (3R)-3-Hydroxytetradecanoyl-[acyl-carrier protein] + UDP-N-acetyl-alpha-D-glucosamine <=> Acyl-carrier protein + UDP-3-O-(3-hydroxytetradecanoyl)-N-acetylglucosamine (R04567, EC 2.3.1.129). Catalysed by UDP-N-acetylglucosamine acyltransferase: W911_13720.
Step 2: UDP-3-O-(3-hydroxytetradecanoyl)-N-acetylglucosamine => UDP-3-O-(3-hydroxytetradecanoyl)-D-glucosamine. UDP-3-O-(3-hydroxytetradecanoyl)-N-acetylglucosamine + H2O <=> UDP-3-O-(3-hydroxytetradecanoyl)-D-glucosamine + Acetate (R04587, EC 3.5.1.108). Catalysed by UDP-3-O-[3-hydroxymyristoyl] N-acetylglucosamine deacetylase: W911_16345.
Step 3: UDP-3-O-(3-hydroxytetradecanoyl)-D-glucosamine => UDP-2,3-bis(3-hydroxytetradecanoyl)glucosamine. UDP-3-O-(3-hydroxytetradecanoyl)-D-glucosamine + (3R)-3-Hydroxytetradecanoyl-[acyl-carrier protein] <=> UDP-2,3-bis(3-hydroxytetradecanoyl)glucosamine + Acyl-carrier protein (R04550, EC 2.3.1.191). Catalysed by UDP-3-O-[3-hydroxymyristoyl] glucosamine N-acyltransferase: W911_13710.
Step 4: UDP-2,3-bis(3-hydroxytetradecanoyl)glucosamine => Lipid X. UDP-2,3-bis(3-hydroxytetradecanoyl)glucosamine + H2O <=> UMP + Lipid X (R04549, EC 3.6.1.54). Catalysed by UDP-2,3-diacylglucosamine hydrolase: W911_11230.
Step 5: UDP-2,3-bis(3-hydroxytetradecanoyl)glucosamine + Lipid X => Lipid A disaccharide. UDP-2,3-bis(3-hydroxytetradecanoyl)glucosamine + Lipid X <=> UDP + Lipid A disaccharide (R04606, EC 2.4.1.182). Catalysed by lipid-A-disaccharide synthase: W911_11225.
Step 6: Lipid A disaccharide => 2,3,2'3'-Tetrakis(3-hydroxytetradecanoyl)-D-glucosaminyl-1,6-beta-D-glucosamine 1,4'-bisphosphate. ATP + Lipid A disaccharide <=> ADP + 2,3,2'3'-Tetrakis(3-hydroxytetradecanoyl)-D-glucosaminyl-1,6-beta-D-glucosamine 1,4'-bisphosphate (R04657, EC 2.7.1.130). Catalysed by tetraacyldisaccharide 4'-kinase: W911_10760.
Step 7: 2,3,2'3'-Tetrakis(3-hydroxytetradecanoyl)-D-glucosaminyl-1,6-beta-D-glucosamine 1,4'-bisphosphate => 3-Deoxy-D-manno-octulosonyl-lipid IV(A). 2,3,2'3'-Tetrakis(3-hydroxytetradecanoyl)-D-glucosaminyl-1,6-beta-D-glucosamine 1,4'-bisphosphate + CMP-3-deoxy-D-manno-octulosonate <=> 3-Deoxy-D-manno-octulosonyl-lipid IV(A) + CMP (R04658, EC 2.4.99.12). Catalysed by 3-deoxy-D-manno-octulosonic-acid transferase: W911_10755.
Step 8: 3-Deoxy-D-manno-octulosonyl-lipid IV(A) => KDO2-lipid IVA. 3-Deoxy-D-manno-octulosonyl-lipid IV(A) + CMP-3-deoxy-D-manno-octulosonate <=> KDO2-lipid IVA + CMP (R05074, EC 2.4.99.13). Catalysed by 3-deoxy-D-manno-octulosonic-acid transferase: W911_10755.
Step 9: KDO2-lipid IVA => Lauroyl-KDO2-lipid IV(A). Reaction R05146. No gene is listed for this step.
Step 10: Lauroyl-KDO2-lipid IV(A) => KDO2-lipid A. Reaction R05075. No gene is listed for this step.

Further reactions
3-Deoxy-D-manno-octulosonyl-lipid IV(A) + CMP-3-deoxy-D-manno-octulosonate <=> Di[3-deoxy-D-manno-octulosonyl]-lipid IV(A) + CMP (R06285, EC 2.4.99.13). Catalysed by 3-deoxy-D-manno-octulosonic-acid transferase: W911_10755.

Other genes on the map
W911_13935: lipid
